3-deoxy-D-manno-octulosonate biosynthesis in Phaeobacter italicus

Class: Carbohydrate biosynthesis. Proteins placed by automatic annotation (unreviewed entries).

Sub-pathway: 3-deoxy-D-manno-octulosonate from D-ribulose 5-phosphate
Step 2 of 3: 3-deoxy-8-phosphooctulonate synthase (EC 2.5.1.55). Genes: kdsA (NIT7321_02650, A0A0H5DI63)
  D-arabinose 5-phosphate + phosphoenolpyruvate + H2O = 3-deoxy-alpha-D-manno-2-octulosonate-8-phosphate + phosphate [RHEA:14053]
